A KEGG organism pathway
Organism: Turicibacter faecis (Prokaryotes > Bacteria > other Bacillota > Turicibacter)
The steps and any description are KEGG's general ones. This genome's genes are matched to them by orthology.
Only part of this genome's gene assignments is listed here.

Genes
  dnaK (T23_12200): molecular chaperone DnaK [K04043]
  groL (T23_02110): chaperonin GroEL [K04077; EC 5.6.1.7]
  htpG (T23_08410): molecular chaperone HtpG [K04079]

This pathway is Integrated stress response (ISR) signaling pathway - Turicibacter faecis.
KEGG pathway tfc04156
Class: Cellular Processes > Cell growth and death
